# Cell division > meiotic recombination > meiotic double strand break processing > MRE11-RAD50-NBS1 (MRN) complex > component MRE11

Organism: Manihot esculenta
Source: MapMan bin assignment (MapMan store resource 540)

Genes assigned to this bin (1):
- LOC110602489 (double-strand break repair protein MRE11)

Identifier: 13.3.3.1.1
Parent bin: Cell division > meiotic recombination > meiotic double strand break processing > MRE11-RAD50-NBS1 (MRN) complex
